Organism: Staphylococcus aureus subsp. aureus NCTC 8325. Proteins placed by automatic annotation (unreviewed entries).

Member: transketolase (EC 2.2.1.1). Genes: SAOUHSC_01337 (Q2FYT8)
  D-sedoheptulose 7-phosphate + D-glyceraldehyde 3-phosphate = aldehydo-D-ribose 5-phosphate + D-xylulose 5-phosphate [RHEA:10508]

Pathway: Calvin cycle (carbohydrate biosynthesis) in Staphylococcus aureus subsp. aureus NCTC 8325.
